A KEGG organism pathway
Organism: Ephemeroptericola cinctiostellae (Prokaryotes > Bacteria > Betaproteobacteria > Ephemeroptericola)
Projected from a reference pathway through KEGG orthologs, so not all of it need apply to this organism.

Reactions
- trans-3-Chloro-2-propene-1-ol => trans-3-Chloroallyl aldehyde. trans-3-Chloro-2-propene-1-ol + NAD+ <=> trans-3-Chloroallyl aldehyde + NADH + H+ (R05233, EC 1.1.1.1). Catalysed by S-(hydroxymethyl)glutathione dehydrogenase / alcohol dehydrogenase: frmA (DTO96_101582); alcohol dehydrogenase: adhB (DTO96_101165).
- cis-3-Chloro-2-propene-1-ol => cis-3-Chloroallyl aldehyde. cis-3-Chloro-2-propene-1-ol + NAD+ <=> cis-3-Chloroallyl aldehyde + NADH + H+ (R05234, EC 1.1.1.1). Catalysed by S-(hydroxymethyl)glutathione dehydrogenase / alcohol dehydrogenase: frmA; alcohol dehydrogenase: adhB.

The pathway described above: Chloroalkane and chloroalkene degradation - Ephemeroptericola cinctiostellae
KEGG pathway hyf00625
Class: Metabolism > Xenobiotics biodegradation and metabolism
